Aromatic Compound degradation in Comamonas kerstersii 8943
Subsystem of EMBL GEMs Comamonas kerstersii 8943, a genome-scale metabolic model of Comamonas kerstersii 8943. It holds 3 reactions and 1 gene.
The model file names no subsystems; reactions are grouped by the subsystem or pathway that their identifiers have in BiGG, VMH, KEGG or MetaCyc, so a group may be only a fragment of its pathway.

- Coenzyme A + 4 H+ + O-Succinylbenzoyl-CoA <=> Succinyl-CoA + Benzoyl-CoA in the cytosol. Benzoylsuccinyl-CoA thiolase, no gene assigned.
- 4 H+ + Succinyl-CoA + Benzoate <=> Succinate + Benzoyl-CoA in the cytosol. Succinyl:benzoate CoA transferase, no gene assigned.
- H2O + Nicotinamide adenine dinucleotide + 4-Hydroxybenzaldehyde => 4-Hydroxybenzoate + 2 H+ + Nicotinamide adenine dinucleotide - reduced in the cytosol. VNDH 2 (EC 1.2.1.64), encoded by B5M06_RS10295 [WP_054066511_1].